Sulfur metabolism - Actibacterium sp. EMB200-NS6
KEGG pathway con00920
Organism: Actibacterium sp. EMB200-NS6 (Prokaryotes > Bacteria > Alphaproteobacteria > Actibacterium)
Genes are placed on KEGG's reference pathway by orthology. The organism may not use every step.
Only part of this genome's gene assignments is listed here.
Class: Metabolism > Energy metabolism

[Cysteine biosynthesis, serine => cysteine (module M00021, complete in this genome)]
(1) L-Serine => O-Acetyl-L-serine. L-Serine + Acetyl-CoA <=> O-Acetyl-L-serine + CoA (R00586, EC 2.3.1.30). Catalysed by serine O-acetyltransferase: TQ29_04870, TQ29_08195.
(2) O-Acetyl-L-serine + Hydrogen sulfide => L-Cysteine. O-Acetyl-L-serine + Hydrogen sulfide <=> L-Cysteine + Acetate (R00897, EC 2.5.1.47). Catalysed by cysteine synthase: TQ29_12260.

[Dimethylsulfoniopropionate (DMSP) degradation, demethylation pathway, DMSP => methanethiol (module M00990, partly present)]
(1) S,S-Dimethyl-beta-propiothetin => 3-(Methylthio)propanoate. Reaction R10333.
(2) 3-(Methylthio)propanoate => 3-(Methylthio)propanoyl-CoA. ATP + 3-(Methylthio)propanoate + CoA <=> AMP + Diphosphate + 3-(Methylthio)propanoyl-CoA (R10820, EC 6.2.1.44). Catalysed by 3-(methylthio)propionyl---CoA ligase: TQ29_04355, TQ29_18120.
(3) 3-(Methylthio)propanoyl-CoA => 3-(Methylthio)acryloyl-CoA. 3-(Methylthio)propanoyl-CoA + Acceptor <=> 3-(Methylthio)acryloyl-CoA + Reduced acceptor (R11130, EC 1.3.99.41). Catalysed by 3-(methylsulfanyl)propanoyl-CoA dehydrogenase: TQ29_04390, TQ29_15310, TQ29_18115.
(4) 3-(Methylthio)acryloyl-CoA => Methanethiol + Acetaldehyde. Reaction R10936.

[Further reactions]
  Sulfate <=> Adenylyl sulfate. ATP + Sulfate <=> Diphosphate + Adenylyl sulfate (R00529, EC 2.7.7.4). Catalysed by sulfate adenylyltransferase: TQ29_03150.
  Sulfite <=> Hydrogen sulfide. Hydrogen sulfide + 3 NADP+ + 3 H2O <=> Sulfite + 3 NADPH + 3 H+ (R00858, EC 1.8.1.2). Catalysed by sulfite reductase (NADPH) flavoprotein alpha-component: TQ29_19715; sulfite reductase (NADPH) hemoprotein beta-component: TQ29_17175.
  Thiosulfate => Sulfate. Thiosulfate + 5 H2O + 8 Ferricytochrome c <=> 2 Sulfate + 8 Ferrocytochrome c + 10 H+ (R10151). Catalysed by L-cysteine S-thiosulfotransferase: TQ29_11435; L-cysteine S-thiosulfotransferase: TQ29_11450; S-sulfosulfanyl-L-cysteine sulfohydrolase: TQ29_11430; S-disulfanyl-L-cysteine oxidoreductase SoxD: TQ29_11420.
  3'-Phosphoadenylyl sulfate => Adenylyl sulfate. 3'-Phosphoadenylyl sulfate + H2O <=> Adenylyl sulfate + Orthophosphate (R00508, EC 3.1.3.7). Catalysed by 3'(2'), 5'-bisphosphate nucleotidase: TQ29_00455.
  O-Succinyl-L-homoserine + Hydrogen sulfide => Succinate + L-Homocysteine. O-Succinyl-L-homoserine + Hydrogen sulfide <=> L-Homocysteine + Succinate (R01288, EC 2.5.1.-). Catalysed by O-succinylhomoserine sulfhydrylase: TQ29_11875.
  Hydrogen sulfide => Polysulfide. n Hydrogen sulfide + n Quinone <=> Polysulfide + n Hydroquinone (R10152, EC 1.8.5.4). Catalysed by sulfide:quinone oxidoreductase: TQ29_11310, TQ29_13575.
  Thiosulfate => Sulfite. Thiosulfate + Cyanide ion <=> Sulfite + Thiocyanate (R01931, EC 2.8.1.1). Catalysed by thiosulfate/3-mercaptopyruvate sulfurtransferase: sseA (TQ29_01555).
  L-Homoserine => O-Succinyl-L-homoserine. Succinyl-CoA + L-Homoserine <=> CoA + O-Succinyl-L-homoserine (R01777, EC 2.3.1.46). Catalysed by homoserine O-succinyltransferase/O-acetyltransferase: TQ29_09375.
  Alkanesulfonate => Sulfite. Alkanesulfonate + Reduced FMN + Oxygen <=> Aldehyde + FMN + Sulfite + H2O (R07210, EC 1.14.14.5). Catalysed by FMN reductase: TQ29_17645.
  Methanesulfonic acid => Sulfite. Methanesulfonic acid + Reduced FMN + Oxygen <=> FMN + Sulfite + H2O + Formaldehyde (R10206, EC 1.14.14.34, 1.14.14.5). Catalysed by FMN reductase: TQ29_17645.

[Other genes on the map]
  TQ29_16100: sulfate ABC transporter permease [K02046]
  TQ29_14775: hypothetical protein [K15555; EC 7.6.2.14]
  TQ29_16095: sulfate transporter subunit [K23163]

[Modules complete in this genome]
  Cysteine biosynthesis, serine => cysteine (M00021)
  Sulfur oxidation, SOX system, thiosulfate => sulfate (M00595)
